Organism: Streptococcus downei MFe28. Proteins placed by automatic annotation (unreviewed entries).

Other members. Genes: lspA (NCTC11391_01515, A0A380JGE5)

Pathway: lipoprotein biosynthesis (signal peptide cleavage) (protein modification) in Streptococcus downei MFe28.
